Pathway: Other glycan degradation - Crocodylus porosus (Australian saltwater crocodile)
KEGG pathway cpoo00511
Organism: Crocodylus porosus (Australian saltwater crocodile) (Eukaryotes > Animals > Reptiles > Crocodylia)
Projected from a reference pathway through KEGG orthologs, so not all of it need apply to this organism.
Class: Metabolism > Glycan biosynthesis and metabolism

[Genes]
  NEU2 (109315274): sialidase-2 isoform X1 [K12357; EC 3.2.1.18]
  NEU4 (109315394): sialidase-4 [K12357; EC 3.2.1.18]
  NEU3 (109306902): sialidase-3 [K12357; EC 3.2.1.18]
  109311789: beta-galactosidase-like isoform X1 [K12309; EC 3.2.1.23]
  HEXB (109307690): beta-hexosaminidase subunit beta [K12373; EC 3.2.1.52]
  HEXA (109308844): beta-hexosaminidase subunit alpha [K12373; EC 3.2.1.52]
  109314611: hexosaminidase D-like isoform X1 [K14459; EC 3.2.1.52]
  HEXD (109315134): hexosaminidase D [K14459; EC 3.2.1.52]
  MAN2C1 (109308875): alpha-mannosidase 2C1 isoform X1 [K01191; EC 3.2.1.24]
  MAN2B2 (109322217): epididymis-specific alpha-mannosidase [K12312; EC 3.2.1.24]
  MANBA (109322232): beta-mannosidase [K01192; EC 3.2.1.25]
  ENGASE (109315186): cytosolic endo-beta-N-acetylglucosaminidase [K01227; EC 3.2.1.96]
  FUCA1 (109318378): tissue alpha-L-fucosidase [K01206; EC 3.2.1.51]
  FUCA2 (109320160): plasma alpha-L-fucosidase [K01206; EC 3.2.1.51]
  AGA (109309774): N(4)-(beta-N-acetylglucosaminyl)-L-asparaginase [K01444; EC 3.5.1.26]
  109319539: uncharacterized protein LOC109319539 isoform X1 [K01444; EC 3.5.1.26]
  GBA1 (109324801): glucosylceramidase isoform X1 [K01201; EC 3.2.1.45]
